Organism: Penicillium expansum. Proteins placed by automatic annotation (unreviewed entries).

Sub-pathway: GMP from XMP (L-Gln route)
Step 1 of 1: GMP synthase (glutamine-hydrolyzing) (EC 6.3.5.2). Genes: PEX2_075040 (A0A0A2JVT0)
  XMP + L-glutamine + ATP + H2O = GMP + L-glutamate + AMP + diphosphate + 2 H(+) [RHEA:11680]

Pathway: GMP biosynthesis (purine metabolism) in Penicillium expansum.
